Pathway: Pyrimidine metabolism - Treponema putidum
KEGG pathway tpk00240
Organism: Treponema putidum (Prokaryotes > Bacteria > Spirochaetota > Treponema)
Projected from a reference pathway through KEGG orthologs, so not all of it need apply to this organism.
Class: Metabolism > Nucleotide metabolism

Pyrimidine ribonucleotide biosynthesis, UMP => UDP/UTP,CDP/CTP (module M00052, partly present):
1) UMP <=> UDP. ATP + UMP <=> ADP + UDP (R00158, EC 2.7.4.22). Catalysed by uridylate kinase: JO40_07710.
2) UDP <=> UTP. Reaction R00156. No gene is listed for this step.
3) UTP => CTP. ATP + UTP + Ammonia <=> ADP + Orthophosphate + CTP (R00571, EC 6.3.4.2). Catalysed by CTP synthase: JO40_01765. Alternatively: ATP + UTP + L-Glutamine + H2O <=> ADP + Orthophosphate + CTP + L-Glutamate (R00573, EC 6.3.4.2). Catalysed by CTP synthase: JO40_01765.
4) CTP <=> CDP. Reaction R00570. No gene is listed for this step.

Pyrimidine deoxyribonucleotide biosynthesis, UDP => dTTP (module M00938, partly present):
1) UDP => dUDP. dUDP + Thioredoxin disulfide + H2O <=> Thioredoxin + UDP (R02018, EC 1.17.4.1). Catalysed by ribonucleoside-diphosphate reductase alpha chain: JO40_04135; ribonucleoside-diphosphate reductase beta chain: JO40_04240.
2) dUDP <=> dUTP. Reaction R02331. No gene is listed for this step.
3) dUTP => dUMP. dUTP + H2O <=> dUMP + Diphosphate (R02100, EC 3.6.1.23). Catalysed by dUTP diphosphatase: JO40_01590.
4) dUMP => dTMP. Reaction R02101 or R06613. No gene is listed for this step.
5) dTMP => dTDP. ATP + dTMP <=> ADP + dTDP (R02094, EC 2.7.4.9). Catalysed by dTMP kinase: JO40_05125.
6) dTDP <=> dTTP. Reaction R02093. No gene is listed for this step.

Further reactions:
* Carbamoyl phosphate => N-Carbamoyl-L-aspartate. Carbamoyl phosphate + L-Aspartate <=> Orthophosphate + N-Carbamoyl-L-aspartate (R01397, EC 2.1.3.2). Catalysed by aspartate carbamoyltransferase: pyrB (JO40_04330).
* N-Carbamoyl-L-aspartate <=> (S)-Dihydroorotate. (S)-Dihydroorotate + H2O <=> N-Carbamoyl-L-aspartate (R01993, EC 3.5.2.3). Catalysed by dihydroorotase: JO40_01085.
* (S)-Dihydroorotate <=> Orotate. (S)-Dihydroorotate + NAD+ <=> Orotate + H+ + NADH (R01869, EC 1.3.1.14). Catalysed by dihydroorotate dehydrogenase electron transfer subunit: JO40_07970.
* Orotate + 5-Phospho-alpha-D-ribose 1-diphosphate <=> Orotidine 5'-phosphate. Orotidine 5'-phosphate + Diphosphate <=> Orotate + 5-Phospho-alpha-D-ribose 1-diphosphate (R01870, EC 2.4.2.10). Catalysed by orotate phosphoribosyltransferase: JO40_07985.
* Orotidine 5'-phosphate => UMP. Orotidine 5'-phosphate <=> UMP + CO2 (R00965, EC 4.1.1.23). Catalysed by orotidine-5'-phosphate decarboxylase: JO40_01100.
* Uracil => UMP. UMP + Diphosphate <=> Uracil + 5-Phospho-alpha-D-ribose 1-diphosphate (R00966, EC 2.4.2.9). Catalysed by uracil phosphoribosyltransferase: JO40_11405.
* Uridine => UMP. ATP + Uridine <=> ADP + UMP (R00964, EC 2.7.1.48). Catalysed by uridine kinase: JO40_00950.
* Uridine => UMP. UTP + Uridine <=> UDP + UMP (R00967). Catalysed by uridine kinase: JO40_00950.
* Uridine => UMP. GTP + Uridine <=> GDP + UMP (R00968, EC 2.7.1.48). Catalysed by uridine kinase: JO40_00950.
* Uridine => UMP. ITP + Uridine <=> IDP + UMP (R00970). Catalysed by uridine kinase: JO40_00950.
* Uridine <=> Uracil. Uridine + Orthophosphate <=> Uracil + alpha-D-Ribose 1-phosphate (R01876, EC 2.4.2.2). Catalysed by pyrimidine-nucleoside phosphorylase: JO40_01440.
* Uridine => UMP. dGTP + Uridine <=> dGDP + UMP (R01880). Catalysed by uridine kinase: JO40_00950.
* Uridine => UMP. dTTP + Uridine <=> dTDP + UMP (R02097). Catalysed by uridine kinase: JO40_00950.
* Uridine => UMP. dCTP + Uridine <=> dCDP + UMP (R02327). Catalysed by uridine kinase: JO40_00950.
* Uridine => UMP. dUTP + Uridine <=> dUDP + UMP (R02332). Catalysed by uridine kinase: JO40_00950.
* dUMP => dUDP. ATP + dUMP <=> ADP + dUDP (R02098, EC 2.7.4.9). Catalysed by dTMP kinase: JO40_05125.
* Deoxyuridine <=> Uracil. Deoxyuridine + Orthophosphate <=> Uracil + 2-Deoxy-D-ribose 1-phosphate (R02484, EC 2.4.2.2). Catalysed by pyrimidine-nucleoside phosphorylase: JO40_01440.
* Thymidine <=> Thymine + 2-Deoxy-D-ribose 1-phosphate. Thymidine + Orthophosphate <=> Thymine + 2-Deoxy-D-ribose 1-phosphate (R01570, EC 2.4.2.2). Catalysed by pyrimidine-nucleoside phosphorylase: JO40_01440.
* dTTP => dTMP. dTTP + H2O <=> dTMP + Diphosphate (R11323, EC 3.6.1.-). Catalysed by nucleoside triphosphate pyrophosphatase: JO40_00085.
* UTP => UMP. UTP + H2O <=> UMP + Diphosphate (R00662, EC 3.6.1.-). Catalysed by nucleoside triphosphate pyrophosphatase: JO40_00085.
* UTP => dUTP. UTP + Formate <=> dUTP + CO2 + H2O (R11635, EC 1.1.98.6). Catalysed by ribonucleoside-triphosphate reductase (formate): JO40_12025.
* CTP => CMP. CTP + H2O <=> CMP + Diphosphate (R00515, EC 3.6.1.-). Catalysed by nucleoside triphosphate pyrophosphatase: JO40_00085.
* Cytosine <=> Cytidine. Cytidine + Orthophosphate <=> Cytosine + alpha-D-Ribose 1-phosphate (R02296, EC 2.4.2.2). Catalysed by pyrimidine-nucleoside phosphorylase: JO40_01440.
* Cytidine => CMP. ATP + Cytidine <=> ADP + CMP (R00513, EC 2.7.1.48). Catalysed by uridine kinase: JO40_00950.
* Cytidine => CMP. UTP + Cytidine <=> UDP + CMP (R00516). Catalysed by uridine kinase: JO40_00950.
* CMP <=> CDP. ATP + CMP <=> ADP + CDP (R00512, EC 2.7.4.25). Catalysed by CMP/dCMP kinase: JO40_08425.
* CDP => dCDP. dCDP + Thioredoxin disulfide + H2O <=> Thioredoxin + CDP (R02024, EC 1.17.4.1). Catalysed by ribonucleoside-diphosphate reductase alpha chain: JO40_04135; ribonucleoside-diphosphate reductase beta chain: JO40_04240.
* dCMP => dUMP. dCMP + H2O <=> dUMP + Ammonia (R01663, EC 3.5.4.12). Catalysed by dCMP deaminase: JO40_01615.
* dCMP <=> dCDP. ATP + dCMP <=> ADP + dCDP (R01665, EC 2.7.4.25). Catalysed by CMP/dCMP kinase: JO40_08425.
* Cytidine => CMP. GTP + Cytidine <=> GDP + CMP (R00517, EC 2.7.1.48). Catalysed by uridine kinase: JO40_00950.
* Cytidine => CMP. dATP + Cytidine <=> dADP + CMP (R01548). Catalysed by uridine kinase: JO40_00950.
* Cytidine => CMP. dGTP + Cytidine <=> dGDP + CMP (R02091). Catalysed by uridine kinase: JO40_00950.
* Cytidine => CMP. dCTP + Cytidine <=> dCDP + CMP (R02371). Catalysed by uridine kinase: JO40_00950.
* Cytidine => CMP. dUTP + Cytidine <=> dUDP + CMP (R02372). Catalysed by uridine kinase: JO40_00950.
* CTP => dCTP. CTP + Formate <=> dCTP + CO2 + H2O (R11636, EC 1.1.98.6). Catalysed by ribonucleoside-triphosphate reductase (formate): JO40_12025.
* 2',3'-Cyclic UMP => 3'-UMP. 2',3'-Cyclic UMP + H2O <=> 3'-UMP (R03538, EC 3.1.4.16). Catalysed by 2',3'-cyclic-nucleotide 2'-phosphodiesterase: JO40_07890.
* 2',3'-Cyclic CMP => 3'-CMP. 2',3'-Cyclic CMP + H2O <=> 3'-CMP (R03929, EC 3.1.4.16). Catalysed by 2',3'-cyclic-nucleotide 2'-phosphodiesterase: JO40_07890.
